Lipoic acid metabolism - Corynebacterium glutamicum ATCC 13032 (Bielefeld)
KEGG pathway cgb00785
Organism: Corynebacterium glutamicum ATCC 13032 (Bielefeld) (Prokaryotes > Bacteria > Actinomycetota > Corynebacterium)
Derived from the reference map by orthology, which does not show that the pathway is active here.
Class: Metabolism > Metabolism of cofactors and vitamins

Pyruvate oxidation, pyruvate => acetyl-CoA (module M00307, complete in this genome)
1. Pyruvate + Thiamin diphosphate => 2-(alpha-Hydroxyethyl)thiamine diphosphate. Pyruvate + Thiamin diphosphate <=> 2-(alpha-Hydroxyethyl)thiamine diphosphate + CO2 (R00014, EC 1.2.4.1). Catalysed by pyruvate dehydrogenase E1 component: aceE (cg2466).
2. 2-(alpha-Hydroxyethyl)thiamine diphosphate + Enzyme N6-(lipoyl)lysine <=> [Dihydrolipoyllysine-residue acetyltransferase] S-acetyldihydrolipoyllysine + Thiamin diphosphate (R03270, EC 1.2.4.1). Catalysed by pyruvate dehydrogenase E1 component: aceE.
3. [Dihydrolipoyllysine-residue acetyltransferase] S-acetyldihydrolipoyllysine => Acetyl-CoA + Enzyme N6-(dihydrolipoyl)lysine. Acetyl-CoA + Enzyme N6-(dihydrolipoyl)lysine <=> CoA + [Dihydrolipoyllysine-residue acetyltransferase] S-acetyldihydrolipoyllysine (R02569, EC 2.3.1.12). Catalysed by pyruvate dehydrogenase E2 component (dihydrolipoyllysine-residue acetyltransferase): sucB (cg2421).
Alternative to steps 1-3: Pyruvate => Acetyl-CoA. Pyruvate + CoA + NAD+ <=> Acetyl-CoA + CO2 + NADH + H+ (R00209, EC 1.2.1.104). Catalysed by pyruvate dehydrogenase E1 component: aceE; dihydrolipoyl dehydrogenase: lpd (cg0441); pyruvate dehydrogenase E2 component (dihydrolipoyllysine-residue acetyltransferase): sucB.
4. Enzyme N6-(dihydrolipoyl)lysine <=> Enzyme N6-(lipoyl)lysine. Enzyme N6-(dihydrolipoyl)lysine + NAD+ <=> Enzyme N6-(lipoyl)lysine + NADH + H+ (R07618, EC 1.8.1.4). Catalysed by dihydrolipoyl dehydrogenase: lpd.

Lipoic acid biosynthesis, plants and bacteria, octanoyl-ACP => dihydrolipoyl-E2/H (module M00881, complete in this genome)
1. Octanoyl-[acp] => [Lipoyl-carrier protein E2]-N6-octanoyl-L-lysine. Octanoyl-[acp] + Lipoyl-carrier protein E2 <=> [Lipoyl-carrier protein E2]-N6-octanoyl-L-lysine + Acyl-carrier protein (R12427, EC 2.3.1.181). Catalysed by lipoyl(octanoyl) transferase: lipB (cg2422).
2. [Lipoyl-carrier protein E2]-N6-octanoyl-L-lysine => Enzyme N6-(dihydrolipoyl)lysine. [Lipoyl-carrier protein E2]-N6-octanoyl-L-lysine + [Fe-S] cluster scaffold protein carrying a [4Fe-4S]2+ cluster + 2 S-Adenosyl-L-methionine + 2 Reduced [2Fe-2S] ferredoxin + 8 H+ <=> Enzyme N6-(dihydrolipoyl)lysine + [Fe-S] cluster scaffold protein + 2 Hydrogen sulfide + 4 Fe2+ + 2 L-Methionine + 2 5'-Deoxyadenosine + 2 Oxidized [2Fe-2S] ferredoxin (R12423, EC 2.8.1.8). Catalysed by lipoyl synthase: lipA (cg2423).
3. From the substrate of step 1: Octanoyl-[acp] => [Glycine cleavage system H]-N6-octanoyl-L-lysine. Octanoyl-[acp] + Glycine cleavage system H <=> [Glycine cleavage system H]-N6-octanoyl-L-lysine + Acyl-carrier protein (R12428, EC 2.3.1.181). Catalysed by lipoyl(octanoyl) transferase: lipB.
4. [Glycine cleavage system H]-N6-octanoyl-L-lysine => Dihydrolipoylprotein. [Glycine cleavage system H]-N6-octanoyl-L-lysine + [Fe-S] cluster scaffold protein carrying a [4Fe-4S]2+ cluster + 2 S-Adenosyl-L-methionine + 2 Reduced [2Fe-2S] ferredoxin + 8 H+ <=> Dihydrolipoylprotein + [Fe-S] cluster scaffold protein + 2 Hydrogen sulfide + 4 Fe2+ + 2 L-Methionine + 2 5'-Deoxyadenosine + 2 Oxidized [2Fe-2S] ferredoxin (R12424, EC 2.8.1.8). Catalysed by lipoyl synthase: lipA.

Further reactions
Dihydrolipoylprotein <=> Lipoylprotein. Dihydrolipoylprotein + NAD+ <=> Lipoylprotein + NADH + H+ (R03815, EC 1.8.1.4). Catalysed by dihydrolipoyl dehydrogenase: lpd.
2-Oxoglutarate + Thiamin diphosphate => 3-Carboxy-1-hydroxypropyl-ThPP. 2-Oxoglutarate + Thiamin diphosphate <=> 3-Carboxy-1-hydroxypropyl-ThPP + CO2 (R00621, EC 1.2.4.2). Catalysed by multifunctional 2-oxoglutarate metabolism enzyme: odhA (cg1280).
3-Carboxy-1-hydroxypropyl-ThPP + Enzyme N6-(lipoyl)lysine <=> [Dihydrolipoyllysine-residue succinyltransferase] S-succinyldihydrolipoyllysine + Thiamin diphosphate (R03316, EC 1.2.4.2). Catalysed by multifunctional 2-oxoglutarate metabolism enzyme: odhA.
[Dihydrolipoyllysine-residue succinyltransferase] S-succinyldihydrolipoyllysine => Succinyl-CoA + Enzyme N6-(dihydrolipoyl)lysine. Succinyl-CoA + Enzyme N6-(dihydrolipoyl)lysine <=> CoA + [Dihydrolipoyllysine-residue succinyltransferase] S-succinyldihydrolipoyllysine (R02570, EC 2.3.1.61). Catalysed by multifunctional 2-oxoglutarate metabolism enzyme: odhA.
(R)-Lipoate => Lipoyl-AMP. ATP + (R)-Lipoate <=> Diphosphate + Lipoyl-AMP (R07770, EC 6.3.1.20). Catalysed by lipoate---protein ligase: lplA (cg1222).
Octanoic acid => [Lipoyl-carrier protein E2]-N6-octanoyl-L-lysine. ATP + Octanoic acid + Lipoyl-carrier protein E2 <=> [Lipoyl-carrier protein E2]-N6-octanoyl-L-lysine + AMP + Diphosphate (R12429, EC 6.3.1.20). Catalysed by lipoate---protein ligase: lplA.
(R)-Lipoate => Lipoylprotein. ATP + (R)-Lipoate + Glycine cleavage system H <=> Lipoylprotein + AMP + Diphosphate (R12433, EC 6.3.1.20). Catalysed by lipoate---protein ligase: lplA.
Dihydrolipoate => Dihydrolipoyl-AMP. ATP + Dihydrolipoate <=> Dihydrolipoyl-AMP + Diphosphate (R12434). Catalysed by lipoate---protein ligase: lplA.
(R)-Lipoate => Enzyme N6-(lipoyl)lysine. ATP + (R)-Lipoate + Lipoyl-carrier protein E2 <=> Enzyme N6-(lipoyl)lysine + AMP + Diphosphate (R12449, EC 6.3.1.20). Catalysed by lipoate---protein ligase: lplA.

Modules complete in this genome
Pyruvate oxidation, pyruvate => acetyl-CoA (M00307)
Lipoic acid biosynthesis, plants and bacteria, octanoyl-ACP => dihydrolipoyl-E2/H (M00881)
